A KEGG organism pathway
Organism: Pseudoblastomonas marina (Prokaryotes > Bacteria > Alphaproteobacteria > Pseudoblastomonas)
Derived from the reference map by orthology, which does not show that the pathway is active here.

Reaction sequence 1 (genes listed for only part of it)
1. Geranylgeranyl diphosphate => Prephytoene diphosphate. 2 Geranylgeranyl diphosphate <=> Diphosphate + Prephytoene diphosphate (R02065, EC 2.5.1.32). Catalysed by 15-cis-phytoene synthase: T8S45_13750.
2. Prephytoene diphosphate => 15-cis-Phytoene. Prephytoene diphosphate <=> Diphosphate + 15-cis-Phytoene (R04218, EC 2.5.1.32). Catalysed by 15-cis-phytoene synthase: T8S45_13750.
3. 15-cis-Phytoene => 15,9'-dicis-Phytofluene. Reaction R09653. No gene is listed for this step.
4. 15,9'-dicis-Phytofluene => 9,15,9'-tricis-zeta-Carotene. Reaction R09654. No gene is listed for this step.
5. 9,15,9'-tricis-zeta-Carotene => 9,9'-dicis-zeta-Carotene. Reaction R09655. No gene is listed for this step.
6. 9,9'-dicis-zeta-Carotene => 7,9,9'-tricis-Neurosporene. Reaction R09656. No gene is listed for this step.
7. 7,9,9'-tricis-Neurosporene => 7,9,7',9'-tetracis-Lycopene. Reaction R09658. No gene is listed for this step.
8. 7,9,7',9'-tetracis-Lycopene => Lycopene. Reaction R07512. No gene is listed for this step.
9. From the product of step 2: 15-cis-Phytoene => all-trans-Phytofluene. 15-cis-Phytoene + Acceptor <=> all-trans-Phytofluene + Reduced acceptor (R09692, EC 1.3.99.28, 1.3.99.29, 1.3.99.31). Catalysed by phytoene desaturase: T8S45_13740.
10. all-trans-Phytofluene => all-trans-zeta-Carotene. all-trans-Phytofluene + Acceptor <=> all-trans-zeta-Carotene + Reduced acceptor (R04787, EC 1.3.99.28, 1.3.99.29, 1.3.99.31). Catalysed by phytoene desaturase: T8S45_13740.
11. all-trans-zeta-Carotene => all-trans-Neurosporene. all-trans-zeta-Carotene + Reduced acceptor + Oxygen <=> all-trans-Neurosporene + 2 H2O + Acceptor (R04798, EC 1.3.99.26, 1.3.99.28, 1.3.99.31). Catalysed by phytoene desaturase: T8S45_13740.
12. all-trans-Neurosporene => Lycopene. all-trans-Neurosporene + Reduced acceptor + Oxygen <=> Lycopene + Acceptor + 2 H2O (R04800, EC 1.3.99.26, 1.3.99.31). Catalysed by phytoene desaturase: T8S45_13740.

Reaction sequence 2
1. Lycopene <=> gamma-Carotene (R05341, EC 5.5.1.19). Catalysed by lycopene beta-cyclase: crtY (T8S45_13735).
2. gamma-Carotene <=> beta-Carotene (R03824, EC 5.5.1.19). Catalysed by lycopene beta-cyclase: crtY.
3. beta-Carotene => beta-Cryptoxanthin. beta-Carotene + 2 Reduced ferredoxin + H+ + Oxygen <=> beta-Cryptoxanthin + 2 Oxidized ferredoxin + H2O (R07558, EC 1.14.15.24). Catalysed by beta-carotene 3-hydroxylase: T8S45_07370.
4. beta-Cryptoxanthin => Zeaxanthin. beta-Cryptoxanthin + 2 Reduced ferredoxin + H+ + Oxygen <=> Zeaxanthin + 2 Oxidized ferredoxin + H2O (R07559, EC 1.14.15.24). Catalysed by beta-carotene 3-hydroxylase: T8S45_07370.

Reaction sequence 3 (genes listed for only part of it)
1. Lycopene => delta-Carotene. Reaction R06963. No gene is listed for this step.
2. delta-Carotene <=> alpha-Carotene (R06962, EC 5.5.1.19). Catalysed by lycopene beta-cyclase: crtY.
3. alpha-Carotene => Zeinoxanthin. alpha-Carotene + 2 Reduced ferredoxin + H+ + Oxygen <=> Zeinoxanthin + 2 Oxidized ferredoxin + H2O (R07530, EC 1.14.15.24). Catalysed by beta-carotene 3-hydroxylase: T8S45_07370.
4. Zeinoxanthin => Lutein. Reaction R07531. No gene is listed for this step.

Further reactions
* Canthaxanthin => Phoenicoxanthin. Canthaxanthin + 2 Reduced ferredoxin + H+ + Oxygen <=> Phoenicoxanthin + 2 Oxidized ferredoxin + H2O (R07568, EC 1.14.15.24). Catalysed by beta-carotene 3-hydroxylase: T8S45_07370.
* Phoenicoxanthin => Astaxanthin. Phoenicoxanthin + 2 Reduced ferredoxin + H+ + Oxygen <=> Astaxanthin + 2 Oxidized ferredoxin + H2O (R07572, EC 1.14.15.24). Catalysed by beta-carotene 3-hydroxylase: T8S45_07370.
* Prephytoene diphosphate => 15-cis-Phytoene. Prephytoene diphosphate <=> all-trans-Phytoene + Diphosphate (R07270, EC 2.5.1.32). Catalysed by 15-cis-phytoene synthase: T8S45_13750.
* all-trans-Neurosporene <=> beta-Zeacarotene (R04801, EC 5.5.1.19). Catalysed by lycopene beta-cyclase: crtY.
* beta-Zeacarotene <=> 7,8-Dihydro-beta-carotene (R07856, EC 5.5.1.19). Catalysed by lycopene beta-cyclase: crtY.
* alpha-Cryptoxanthin => Lutein. alpha-Cryptoxanthin + 2 Reduced ferredoxin + H+ + Oxygen <=> Lutein + 2 Oxidized ferredoxin + H2O (R07851, EC 1.14.15.24). Catalysed by beta-carotene 3-hydroxylase: T8S45_07370.
* Echinenone => 3'-Hydroxyechinenone. Echinenone + 2 Reduced ferredoxin + H+ + Oxygen <=> 3'-Hydroxyechinenone + 2 Oxidized ferredoxin + H2O (R07561, EC 1.14.15.24). Catalysed by beta-carotene 3-hydroxylase: T8S45_07370.
* 3'-Hydroxyechinenone => Adonixanthin. 3'-Hydroxyechinenone + 2 Reduced ferredoxin + H+ + Oxygen <=> Adonixanthin + 2 Oxidized ferredoxin + H2O (R07569, EC 1.14.15.24). Catalysed by beta-carotene 3-hydroxylase: T8S45_07370.
* Echinenone => 3-Hydroxyechinenone. Echinenone + 2 Reduced ferredoxin + H+ + Oxygen <=> 3-Hydroxyechinenone + 2 Oxidized ferredoxin + H2O (R07562, EC 1.14.15.24). Catalysed by beta-carotene 3-hydroxylase: T8S45_07370.
* 3-Hydroxyechinenone => Adonixanthin. 3-Hydroxyechinenone + 2 Reduced ferredoxin + H+ + Oxygen <=> Adonixanthin + 2 Oxidized ferredoxin + H2O (R07570, EC 1.14.15.24). Catalysed by beta-carotene 3-hydroxylase: T8S45_07370.

This pathway is Carotenoid biosynthesis - Pseudoblastomonas marina.
KEGG pathway bmaa00906
Class: Metabolism > Metabolism of terpenoids and polyketides

Modules complete in this genome
* Lycopene biosynthesis, geranylgeranyl-PP => lycopene (M00097)
* Zeaxanthin biosynthesis, lycopene => beta-carotene => zeaxanthin (M01045)
